Lipid phosphate phosphohydrolase 2 (Phospholipid phosphatase 2, Plpp2, UniProt Q8K593)

Organism: Rattus norvegicus
EC: 3.1.3.4
Copies in the complex: 2

Reactions catalysed
PA(16:0/16:0) => DG(16:0/16:0/0:0) + Phosphate

Function
Catalyzes the conversion of phosphatidic acid (PA) to diacylglycerol (DG). In addition it hydrolyzes lysophosphatidic acid (LPA), ceramide-1-phosphate (C-1-P) and sphingosine-1-phosphate (S-1-P) (By similarity).